Organism: Escherichia coli (strain MS 21-1)
Category: Metabolite Pathway / Metabolic
Propagated by homology from SMP0001910

Summary:
Curcumin is metabolized by being reduced through a NADPH dependent curcumin reductase resulting in a dihydrocurcumin. This compound is then reduced again through a NADPH-dependent dihydrocurcumin reductase resulting in a tetrahydrocurcumin. It is not know yet how this compound enters E.coli

Proteins:
D-galactonate dehydratase

Genes in the diagram:
rspA

Compounds and other labels in the diagram:
Curcumin; Dihydrocurcumin; Hydrogen Ion; NADP; NADPH; Tetrahydrocurcumin

Pathway: Curcumin Degradation (SMP0460785)